# ABC transporters - Aquicella siphonis
KEGG pathway asip02010
Organism: Aquicella siphonis (Prokaryotes > Bacteria > other Gammaproteobacteria > Aquicella)
The steps and any description are KEGG's general ones. This genome's genes are matched to them by orthology.
Class: Environmental Information Processing > Membrane transport

The ATP-binding cassette (ABC) transporters form one of the largest known protein families, and are widespread in bacteria, archaea, and eukaryotes. They couple ATP hydrolysis to active transport of a wide variety of substrates such as ions, sugars, lipids, sterols, peptides, proteins, and drugs. The structure of a prokaryotic ABC transporter usually consists of three components; typically two integral membrane proteins each having six transmembrane segments, two peripheral proteins that bind and hydrolyze ATP, and a periplasmic (or lipoprotein) substrate-binding protein. Many of the genes for the three components form operons as in fact observed in many bacterial and archaeal genomes. On the other hand, in a typical eukaryotic ABC transporter, the membrane spanning protein and the ATP-binding protein are fused, forming a multi-domain protein with the membrane-spanning domain (MSD) and the nucleotide-binding domain (NBD).

Interactions and regulation (reference wiring, genes placed by orthology)
* Lipopolysaccharide is linked to tagH (relation type not given).
* 4-Amino-5-hydroxymethyl-2-methylpyrimidine/N-Formyl-4-amino-5-aminomethyl-2-methylpyrimidine is linked to the complex of ssuB_1 + ssuC + AQUSIP_15290 [thiY] (relation type not given).
* L-Arginine is linked to the complex of occP + artQ + occM + artJ (relation type not given).
* Spermidine/Putrescine is linked to the complex of potA + potB + ydcV + potD (relation type not given).
* Lipoprotein is linked to the complex of lolD_1 + lolE_1/lolE_2 (relation type not given).
* Lipopolysaccharide is linked to the complex of lptB + lptG + lptF (relation type not given).
* Heme is linked to the complex of ccmA + ccmB + ccmC (relation type not given).
* Betaine/Choline/L-Proline is linked to the complex of opuCA + opuBC (relation type not given).
* D-Methionine is linked to the complex of metN_2 + metQ (relation type not given).
* Phospholipid is linked to the complex of mkl/AQUSIP_14240 [mlaF] + mlaE_2/mlaE_1 + mlaC + mlaD/AQUSIP_11450 [mlaD] + AQUSIP_14200 [mlaB] (relation type not given).
* Biotin is linked to bioY (relation type not given).
* Biotin is linked to bioY (relation type not given).

Genes
* AQUSIP_15290: Putative thiamine biosynthesis protein [K15598]
* ssuC (AQUSIP_15280): Putative aliphatic sulfonates transport permease protein SsuC [K15599]
* ssuB_1 (AQUSIP_15270): Aliphatic sulfonates import ATP-binding protein SsuB [K15600]
* potD (AQUSIP_18810): Spermidine/putrescine-binding periplasmic protein [K11069]
* ydcV (AQUSIP_18800): Inner membrane ABC transporter permease protein YdcV [K11070]
* potB (AQUSIP_18790): Spermidine/putrescine transport system permease protein PotB [K11071]
* potA (AQUSIP_18780): Spermidine/putrescine import ATP-binding protein PotA [K11072; EC 7.6.2.11]
* opuBC (AQUSIP_08870): Choline-binding protein [K05845, K05846]
* opuCA (AQUSIP_08860): Glycine betaine/carnitine/choline transport ATP-binding protein OpuCA [K05847; EC 7.6.2.9]
* mlaC (AQUSIP_14210): putative phospholipid-binding protein MlaC [K07323]
* mlaD (AQUSIP_14220): putative phospholipid ABC transporter-binding protein MlaD [K02067]
* AQUSIP_11450: hypothetical protein [K02067]
* mlaE_2 (AQUSIP_14230): putative phospholipid ABC transporter permease protein MlaE [K02066]
* mlaE_1 (AQUSIP_11470): putative phospholipid ABC transporter permease protein MlaE [K02066]
* AQUSIP_14200: hypothetical protein [K07122]
* AQUSIP_14240: putative ABC transporter ATP-binding protein [K02065]
* mkl (AQUSIP_11460): putative ribonucleotide transport ATP-binding protein mkl [K02065]
* artJ (AQUSIP_23360): ABC transporter arginine-binding protein 1 [K09997]
* occM (AQUSIP_23380): Octopine transport system permease protein OccM [K09998]
* artQ (AQUSIP_23370): Arginine ABC transporter permease protein ArtQ [K09999]
* occP (AQUSIP_23350): Octopine permease ATP-binding protein P [K10000; EC 7.4.2.1]
* metQ (AQUSIP_09020): D-methionine-binding lipoprotein MetQ [K02072, K02073]
* metN_2 (AQUSIP_09010): Methionine import ATP-binding protein MetN [K02071]
* bioY (AQUSIP_26280): Biotin transporter BioY [K03523]
* tagH (AQUSIP_17820): Teichoic acids export ATP-binding protein TagH [K09691; EC 7.5.2.14]
* lolE_1 (AQUSIP_02410): Lipoprotein-releasing system transmembrane protein LolE [K09808]
* lolE_2 (AQUSIP_12120): Lipoprotein-releasing system transmembrane protein LolE [K09808]
* lolD_1 (AQUSIP_12110): Lipoprotein-releasing system ATP-binding protein LolD [K09810; EC 7.6.2.-]
* AQUSIP_01470: hypothetical protein [K02196]
* ccmC (AQUSIP_01480): Heme exporter protein C [K02195]
* ccmB (AQUSIP_22620): Heme exporter protein B [K02194]
* ccmA (AQUSIP_22610): Cytochrome c biogenesis ATP-binding export protein CcmA [K02193; EC 7.6.2.5]
* lptF (AQUSIP_10930): Lipopolysaccharide export system permease protein LptF [K07091]
* lptG (AQUSIP_10940): Lipopolysaccharide export system permease protein LptG [K11720]
* lptB (AQUSIP_14290): Lipopolysaccharide export system ATP-binding protein LptB [K06861; EC 7.5.2.5]
* msbA (AQUSIP_14720): Lipid A export ATP-binding/permease protein MsbA [K11085; EC 7.5.2.6]
* bacA (AQUSIP_01650): Vitamin B12 transport ATP-binding protein BacA [K02471]
